Tetrahydrofolate biosynthesis in Aquipseudomonas alcaligenes NBRC 14159

Class: Cofactor biosynthesis. Proteins placed by automatic annotation (unreviewed entries).

Sub-pathway: 2-amino-4-hydroxy-6-hydroxymethyl-7,8-dihydropteridine diphosphate from 7,8-dihydroneopterin triphosphate
Step 3 of 4: dihydroneopterin aldolase (EC 4.1.2.25); 7,8-dihydroneopterin epimerase (EC 5.1.99.8). Genes: folB (PA6_037_00450, U2ZTM7)
  7,8-dihydroneopterin = 6-hydroxymethyl-7,8-dihydropterin + glycolaldehyde [RHEA:10540]
  7,8-dihydroneopterin = 7,8-dihydromonapterin [RHEA:45328]

Sub-pathway: 7,8-dihydrofolate from 2-amino-4-hydroxy-6-hydroxymethyl-7,8-dihydropteridine diphosphate and 4-aminobenzoate
Step 1 of 2: dihydropteroate synthase (EC 2.5.1.15). Genes: folP (PA6_010_01530, U2Z3L9)
  (7,8-dihydropterin-6-yl)methyl diphosphate + 4-aminobenzoate = 7,8-dihydropteroate + diphosphate [RHEA:19949]
Step 2 of 2: tetrahydrofolate synthase (EC 6.3.2.17); dihydrofolate synthase (EC 6.3.2.12). Genes: folC (PA6_027_01110, U2ZQE5)
  (6S)-5,6,7,8-tetrahydrofolyl-(gamma-L-Glu)(n) + L-glutamate + ATP = (6S)-5,6,7,8-tetrahydrofolyl-(gamma-L-Glu)(n+1) + ADP + phosphate + H(+) [RHEA:10580]
  7,8-dihydropteroate + L-glutamate + ATP = 7,8-dihydrofolate + ADP + phosphate + H(+) [RHEA:23584]
  10-formyltetrahydrofolyl-(gamma-L-Glu)(n) + L-glutamate + ATP = 10-formyltetrahydrofolyl-(gamma-L-Glu)(n+1) + ADP + phosphate + H(+) [RHEA:51904]
  (6R)-5,10-methylenetetrahydrofolyl-(gamma-L-Glu)(n) + L-glutamate + ATP = (6R)-5,10-methylenetetrahydrofolyl-(gamma-L-Glu)(n+1) + ADP + phosphate + H(+) [RHEA:51912]

Sub-pathway: 5,6,7,8-tetrahydrofolate from 7,8-dihydrofolate
Step 1 of 1: dihydrofolate reductase (EC 1.5.1.3). Genes: folA (PA6_008_01250, U3AW94)
  (6S)-5,6,7,8-tetrahydrofolate + NADP(+) = 7,8-dihydrofolate + NADPH + H(+) [RHEA:15009]

Not placed at a step:
Other members. Genes: folK (PA6_010_01280, U2Z3J7), PA6_037_00440 (U2Z9M9)
